Tetrahydrofolate interconversion in Rudaeicoccus suwonensis

Class: One-carbon metabolism. Proteins placed by automatic annotation (unreviewed entries).

Member: glycine hydroxymethyltransferase (EC 2.1.2.1). Genes: glyA (BKA23_3349, A0A561DXD3)
  (6R)-5,10-methylene-5,6,7,8-tetrahydrofolate + glycine + H2O = (6S)-5,6,7,8-tetrahydrofolate + L-serine [RHEA:15481]
Member: methylenetetrahydrofolate reductase (NADH) (EC 1.5.1.54); methylenetetrahydrofolate reductase [NAD(P)H] (EC 1.5.1.20). Genes: BKA23_1827 (A0A561EBM4)
  (6S)-5-methyl-5,6,7,8-tetrahydrofolate + NAD(+) = (6R)-5,10-methylene-5,6,7,8-tetrahydrofolate + NADH + H(+) [RHEA:19821]
Member: methylenetetrahydrofolate dehydrogenase (NADP(+)) (EC 1.5.1.5); methenyltetrahydrofolate cyclohydrolase (EC 3.5.4.9). Genes: folD (BKA23_0767, A0A561E8M5)
  (6R)-5,10-methylene-5,6,7,8-tetrahydrofolate + NADP(+) = (6R)-5,10-methenyltetrahydrofolate + NADPH [RHEA:22812]
  (6R)-5,10-methenyltetrahydrofolate + H2O = (6R)-10-formyltetrahydrofolate + H(+) [RHEA:23700]
